EMBL GEMs Blochmannia endosymbiont of Camponotus Colobopsis obliquus 757: Cofactor and Prosthetic Group Biosynthesis
Organism: Blochmannia endosymbiont of Camponotus Colobopsis obliquus 757
77 reactions and 43 genes.
The model file names no subsystems; reactions are grouped by the subsystem or pathway that their identifiers have in BiGG, VMH, KEGG or MetaCyc, so a group may be only a fragment of its pathway.

reaction | equation | compartment | EC | gene rule | PMID
4-amino-4-deoxychorismate synthase | Chorismate + L-Glutamine → 4-amino-4-deoxychorismate + L-Glutamate | cytosol | 2.6.1.85 | WP_046305097.1 and WP_046305260.1 | -
4-aminobenzoate synthase | 4-amino-4-deoxychorismate → 4-Aminobenzoate + H+ + Pyruvate | cytosol | 4.1.3.38 | WP_046305037.1 | -
Dihydropteroate synthase | 4-Aminobenzoate + 6-hydroxymethyl-dihydropterin pyrophosphate → Dihydropteroate + Diphosphate | cytosol | 2.5.1.15 | WP_046304574.1 | -
Dihydrofolate synthase | ATP + Dihydropteroate + L-Glutamate → ADP + 7,8-Dihydrofolate + H+ + Phosphate | cytosol | 6.3.2.17 | WP_046305169.1 | -
Dihydrofolate reductase | 7,8-Dihydrofolate + H+ + NADPH ⇌ NADP+ + 5,6,7,8-Tetrahydrofolate | cytosol | 1.5.1.3 | WP_046305383.1 | -
1-deoxy-D-xylulose 5-phosphate synthase | Glyceraldehyde 3-phosphate + H+ + Pyruvate → CO2 + 1-deoxy-D-xylulose 5-phosphate | cytosol | 2.2.1.7 | WP_046304784.1 | -
1-deoxy-D-xylulose reductoisomerase | 1-deoxy-D-xylulose 5-phosphate + H+ + NADPH → 2-C-methyl-D-erythritol 4-phosphate + NADP+ | cytosol | 1.1.1.267 | WP_046304842.1 | -
2-C-methyl-D-erythritol 4-phosphate cytidylyltransferase | 2-C-methyl-D-erythritol 4-phosphate + CTP + H+ → 4-(cytidine 5'-diphospho)-2-C-methyl-D-erythritol + Diphosphate | cytosol | 2.7.7.60 | WP_046304679.1 | -
4-(cytidine 5'-diphospho)-2-C-methyl-D-erythritol kinase | 4-(cytidine 5'-diphospho)-2-C-methyl-D-erythritol + ATP → 2-phospho-4-(cytidine 5'-diphospho)-2-C-methyl-D-erythritol + ADP + H+ | cytosol | 2.7.1.148 | WP_046304957.1 | -
2-C-methyl-D-erythritol 2,4-cyclodiphosphate synthase | 2-phospho-4-(cytidine 5'-diphospho)-2-C-methyl-D-erythritol → 2-C-methyl-D-erythritol 2,4-cyclodiphosphate + CMP | cytosol | 4.6.1.12 | WP_046305395.1 | -
2C-methyl-D-erythritol 2,4 cyclodiphosphate dehydratase | 2-C-methyl-D-erythritol 2,4-cyclodiphosphate + NADH → 1-hydroxy-2-methyl-2-(E)-butenyl 4-diphosphate + H2O + NAD+ | cytosol | - | WP_046305212.1 | -
1-hydroxy-2-methyl-2-(E)-butenyl 4-diphosphate reductase (dmpp) | H+ + 1-hydroxy-2-methyl-2-(E)-butenyl 4-diphosphate + NADH → Dimethylallyl diphosphate + H2O + NAD+ | cytosol | 1.17.1.2 | WP_046304611.1 or WP_046305006.1 | -
Dimethylallyltranstransferase | Dimethylallyl diphosphate + Isopentenyl diphosphate → Geranyl diphosphate + Diphosphate | cytosol | 2.5.1.1 | - | -
Geranyltranstransferase | Geranyl diphosphate + Isopentenyl diphosphate → Farnesyl diphosphate + Diphosphate | cytosol | 2.5.1.10 | - | -
Octaprenyl pyrophosphate synthase | Farnesyl diphosphate + 5 Isopentenyl diphosphate → All-trans-Octaprenyl diphosphate + 5 Diphosphate | cytosol | 2.5.1.90 | WP_046304567.1 | -
1,4-dihydroxy-2-naphthoate octaprenyltransferase | 1,4-Dihydroxy-2-naphthoate + All-trans-Octaprenyl diphosphate → 2-Demethylmenaquinone 8 + CO2 + H+ + Diphosphate | cytosol | - | - | -
S-adenosylmethione:2-demethylmenaquinone methyltransferase | 2-Demethylmenaquinone 8 + S-Adenosyl-L-methionine → S-Adenosyl-L-homocysteine + H+ + Menaquinone 8 | cytosol | - | WP_046305332.1 | -
Hydroxybenzoate octaprenyltransferase | 4-Hydroxybenzoate + All-trans-Octaprenyl diphosphate → 3-Octaprenyl-4-hydroxybenzoate + Diphosphate | cytosol | 2.5.1.39 | WP_046305347.1 | -
Octaprenyl-hydroxybenzoate decarboxylase | 3-Octaprenyl-4-hydroxybenzoate + H+ → 2-Octaprenylphenol + CO2 | cytosol | 4.1.1.98 | WP_046305000.1 or WP_046305328.1 or (WP_046305000.1 and WP_046305328.1) | -
2-Octaprenylphenol hydroxylase | 2-Octaprenylphenol + 0.5 O2 → 2-Octaprenyl-6-hydroxyphenol | cytosol | - | WP_046305330.1 | -
Undecaprenyl diphosphate synthase | Farnesyl diphosphate + 8 Isopentenyl diphosphate → 8 Diphosphate + Undecaprenyl diphosphate | cytosol | 2.5.1, 2.5.1.31, 2.5.1. | WP_046304844.1 | -
1-hydroxy-2-methyl-2-(E)-butenyl 4-diphosphate reductase (ipdp) | H+ + 1-hydroxy-2-methyl-2-(E)-butenyl 4-diphosphate + NADH → H2O + Isopentenyl diphosphate + NAD+ | cytosol | 1.17.1.2 | WP_046304611.1 or WP_046305006.1 | -
2C-methyl-D-erythritol 2,4 cyclodiphosphate dehydratase | 2-C-methyl-D-erythritol 2,4-cyclodiphosphate + 2 Flavodoxin reduced + H+ → 2 Flavodoxin semi oxidized + 1-hydroxy-2-methyl-2-(E)-butenyl 4-diphosphate + H2O | cytosol | - | WP_046304923.1 and WP_046305212.1 | -
Pyridoxine 5'-phosphate synthase | 1-deoxy-D-xylulose 5-phosphate + NAD+ + O-Phospho-4-hydroxy-L-threonine → CO2 + H+ + 2 H2O + NADH + Pyridoxine 5'-phosphate + Phosphate | cytosol | - | - | -
Pyridoxine 5'-phosphate oxidase (anaerboic | NAD+ + Pyridoxine 5'-phosphate → H+ + NADH + Pyridoxal 5'-phosphate | cytosol | - | - | -
D-alanine transaminase | D-Alanine + Pyridoxal 5'-phosphate → Pyridoxamine 5'-phosphate + Pyruvate | cytosol | - | WP_046305217.1 | -
Pyridoxamine 5'-phosphate oxidase | H2O + O2 + Pyridoxamine 5'-phosphate → Hydrogen peroxide + Ammonium + Pyridoxal 5'-phosphate | cytosol | 1.4.3.5 | - | -
Alanine transaminase | L-Alanine + Pyridoxal 5'-phosphate → Pyridoxamine 5'-phosphate + Pyruvate | cytosol | - | WP_046305217.1 | -
Pyridoxal 5-phosphate phosphatase | H2O + Pyridoxal 5'-phosphate → Phosphate + Pyridoxal | cytosol | 3.1.3.74 | WP_046305273.1 | -
Pyridoxal kinase | ATP + Pyridoxal → ADP + H+ + Pyridoxal 5'-phosphate | cytosol | 2.7.1.35 | - | -
Glutamyl-tRNA synthetase | ATP + L-Glutamate + TRNA (Glu) → AMP + L-Glutamyl-tRNA(Glu) + Diphosphate | cytosol | 6.1.1.24 | WP_046305178.1 | -
Glutamyl-tRNA reductase | L-Glutamyl-tRNA(Glu) + H+ + NADPH → L-Glutamate 1-semialdehyde + NADP+ + TRNA (Glu) | cytosol | 1.2.1.70 | - | -
Glutamate-1-semialdehyde aminotransferase | L-Glutamate 1-semialdehyde ⇌ 5-Amino-4-oxopentanoate | cytosol | 5.4.3.8 | - | -
Porphobilinogen synthase | 2 5-Amino-4-oxopentanoate → H+ + 2 H2O + Porphobilinogen | cytosol | 4.2.1.24 | - | -
Hydroxymethylbilane synthase | H2O + 4 Porphobilinogen → Hydroxymethylbilane + 4 Ammonium | cytosol | 4.3.1.8 | WP_046305277.1 | -
Uroporphyrinogen-III synthase | Hydroxymethylbilane → H2O + Uroporphyrinogen III | cytosol | 4.2.1.75 | WP_046305278.1 | -
Uroporphyrinogen methyltransferase | 2 S-Adenosyl-L-methionine + Uroporphyrinogen III → 2 S-Adenosyl-L-homocysteine + Dihydrosirohydrochlorin + H+ | cytosol | 2.1.1.107 | WP_052712333.1 | -
Sirohydrochlorin dehydrogenase (NAD) | Dihydrosirohydrochlorin + NAD+ → H+ + NADH + Sirohydrochlorin | cytosol | 1.3.1.76 | WP_052712333.1 | -
Sirohydrochlorin ferrochelatase | Fe2+ + Sirohydrochlorin → 3 H+ + Siroheme | cytosol | 4.99.1.4 | WP_052712333.1 | -
O-Phospho-4-hydroxy-L-threonine:2-oxoglutarate aminotransferase | L-Glutamate + 2-Oxo-3-hydroxy-4-phosphobutanoate ⇌ 2-Oxoglutarate + O-Phospho-4-hydroxy-L-threonine | cytosol | 2.6.1.52 | WP_046305011.1 | -
4-Hydroxy-L-threonine synthase | H2O + O-Phospho-4-hydroxy-L-threonine → 4-Hydroxy-L-threonine + Phosphate | cytosol | 4.2.3.1 | WP_046304597.1 | -
4-Hydroxy-L-threonine kinase | 4-Hydroxy-L-threonine + ATP → ADP + H+ + O-Phospho-4-hydroxy-L-threonine | cytosol | 2.7.1 | WP_046304595.1 | -
Biotin synthase | Dethiobiotin + 2 Sulfur ⇌ Biotin + Hydrogen sulfide | cytosol | 2.8.1.6 | - | -
Chorismate pyruvate lyase | Chorismate → 4-Hydroxybenzoate + Pyruvate | cytosol | 4.1.3.40 | - | -
2 3 dihydroxybenzoylserine hydrolase | 2,3-dihydroxybenzoylserine + H2O → 2,3-Dihydroxybenzoate + H+ + L-Serine | cytosol | - | - | -
2,3-dihydroxybenzoate adenylate synthase | 2,3-Dihydroxybenzoate + ATP → (2,3-Dihydroxybenzoyl)adenylate + Diphosphate | cytosol | 2.7.7.58 | - | -
Enterochelin synthase | 3 (2,3-Dihydroxybenzoyl)adenylate + 3 L-seryl-AMP → 6 AMP + Enterochelin + 6 H+ | cytosol | - | - | -
(L-seryl)adenylate synthase | ATP + H+ + L-Serine ⇌ Diphosphate + L-seryl-AMP | cytosol | - | - | -
Erythrose 4-phosphate dehydrogenase | D-Erythrose 4-phosphate + H2O + NAD+ ⇌ 4-Phospho-D-erythronate + 2 H+ + NADH | cytosol | 1.2.1.72 | WP_046305089.1 | -
Erythronate 4-phosphate (4per) dehydrogenase | 4-Phospho-D-erythronate + NAD+ ⇌ H+ + NADH + 2-Oxo-3-hydroxy-4-phosphobutanoate | cytosol | 1.1.1.290 | - | -
FAD reductase | FAD + H+ + NADPH → FADH2 + NADP+ | cytosol | 1.5.1.45 | WP_046304664.1 and WP_046304666.1 | -
Flavin reductase | H+ + NADPH + Riboflavin → NADP+ + Reduced riboflavin | cytosol | 1.5.1.41 | WP_046304664.1 and WP_046304666.1 | -
Glutathione oxidoreductase | Oxidized glutathione + H+ + NADPH ⇌ 2 Reduced glutathione + NADP+ | cytosol | 1.8.1.7 | - | -
Glutathione hydralase (periplasmic) | Reduced glutathione + H2O → Cys-Gly + L-Glutamate | periplasm | 3.4.19, 3.4.19.13 | - | -
GTP cyclohydrolase I | GTP + H2O → 2-Amino-4-hydroxy-6-(erythro-1,2,3-trihydroxypropyl)dihydropteridine triphosphate + Formate + H+ | cytosol | 3.5.4.16 | WP_046305140.1 | -
Dihydroneopterin triphosphate pyrophosphatase | 2-Amino-4-hydroxy-6-(erythro-1,2,3-trihydroxypropyl)dihydropteridine triphosphate + H2O → Dihydroneopterin monophosphate + H+ + Diphosphate | cytosol | 3.6.1.67 | WP_046304829.1 | -
Dihydroneopterin monophosphate dephosphorylase | Dihydroneopterin monophosphate + H2O → Dihydroneopterin + Phosphate | cytosol | 3.6.1.- | WP_046304829.1 | -
Dihydroneopterin aldolase reversible | Dihydroneopterin ⇌ 6-hydroxymethyl dihydropterin + Glycolaldehyde | cytosol | 4.1.2.25 | WP_046304522.1 | -
6-hydroxymethyl-dihydropterin pyrophosphokinase | 6-hydroxymethyl dihydropterin + ATP → 6-hydroxymethyl-dihydropterin pyrophosphate + AMP + H+ | cytosol | 2.7.6.3 | WP_046304653.1 | -
NAD diphosphatase | H2O + NAD+ → AMP + 2 H+ + NMN | cytosol | 3.6.1.9 | WP_046305180.1 | -
Nicotinamide-nucleotide adenylyltransferase | ATP + H+ + NMN → NAD+ + Diphosphate | cytosol | 2.7.7.18 | - | -
NAD kinase | ATP + NAD+ → ADP + H+ + NADP+ | cytosol | 2.7.1.23 | WP_046305231.1 | -
Nmn hydrolysis | H2O + NMN → Phosphate + N Ribosylnicotinamide C11H15N2O5 | extracellular space | 3.1.3.5 | WP_046304666.1 | -
Naphthoate synthase | O-Succinylbenzoyl-CoA → CoA + 1,4-Dihydroxy-2-naphthoate | cytosol | 4.1.3.36 | - | -
Riboflavin kinase | ATP + Riboflavin → ADP + FMN + H+ | cytosol | 2.7.1.26 | WP_046304604.1 | -
FMN adenylyltransferase | ATP + FMN + H+ → FAD + Diphosphate | cytosol | 2.7.7.2 | WP_046304604.1 | -
FMN reductase | FMN + H+ + NADPH → Reduced FMN + NADP+ | cytosol | 1.5.1.39 | WP_046304664.1 and WP_046304666.1 | -
Thiamine kinase | ATP + Thiamin → ADP + H+ + Thiamin monophosphate | cytosol | 2.7.1.89 | - | -
Thiamine-phosphate kinase | ATP + Thiamin monophosphate → ADP + Thiamine diphosphate | cytosol | 2.7.4.16 | WP_046304786.1 | -
5'-deoxyadenosine nuclosidase | 5'-Deoxyadenosine + H2O → 5'-deoxyribose + Adenine | cytosol | - | - | -
Biotin synthase | [2Fe-2S] iron-sulfur cluster + S-Adenosyl-L-methionine + Dethiobiotin → [2Fe-1S] desulfurated iron-sulfur cluster + Biotin + 5'-Deoxyadenosine + H+ + L-Methionine | cytosol | - | - | -
ISC [2Fe-2S] regeneration | [2Fe-1S] desulfurated iron-sulfur cluster + IscS with bound sulfur + IscU scaffold protein → 4 H+ + IscS sulfur acceptor protein + IscU with bound [2Fe-2S] cluster | cytosol | - | - | -
ISC Cysteine desulfuration | L-Cysteine + IscS sulfur acceptor protein → L-Alanine + IscS with bound sulfur | cytosol | - | WP_046305475.1 | -
ISC [2Fe-2S] Transfer | 4 H+ + IscU with bound [2Fe-2S] cluster → [2Fe-2S] iron-sulfur cluster + IscU scaffold protein | cytosol | - | - | -
Iron-sulfur cluster damage (peroxide, spontaneous) | 2 [4Fe-4S] iron-sulfur cluster + 2 H+ + Hydrogen peroxide → 2 [3Fe-4S] damaged iron-sulfur cluster + 2 Fe3+ + 2 H2O | cytosol | - | none (spontaneous) | -
Iron-sulfur cluster repair | [3Fe-4S] damaged iron-sulfur cluster + Fe2+ → [4Fe-4S] iron-sulfur cluster | cytosol | - | - | -
Iron-sulfur cluster damage (nitrous oxide, spontaneous) | 2 [4Fe-4S] iron-sulfur cluster + 2 H+ + 2 Nitric oxide → 2 [3Fe-4S] damaged iron-sulfur cluster + 2 Fe3+ + H2O + Nitrous oxide | cytosol | - | none (spontaneous) | -